# Cellular respiration > oxidative phosphorylation > cytochrome c > CCM cytochrome c maturation system (system I) > apocytochrome-heme assembly complex > component CcmH

Organism: Oryza brachyantha
Source: MapMan bin assignment (PLAZA 5.0)

Genes assigned to this bin (1):
- OB02G20690

Identifier: 2.4.4.2.3.3
Parent bin: Cellular respiration > oxidative phosphorylation > cytochrome c > CCM cytochrome c maturation system (system I) > apocytochrome-heme assembly complex
